MapMan bin: RNA biosynthesis > transcriptional regulation > transcription factor (HRT)
Species: Triticum turgidum
Database: MapMan bin assignment (PLAZA 5.0)
Identifier: 15.5.40
Parent bin: RNA biosynthesis > transcriptional regulation

Genes assigned to this bin (2):
- TRITD2Av1G067940
- TRITD2Bv1G075490
